Organism: Cardamine hirsuta
Source: MapMan bin assignment (PLAZA 5.0)

Genes assigned to this bin (1):
- CARHR169790

MapMan bin: Coenzyme metabolism > chlorophyll metabolism > chlorophyll biosynthesis > magnesium-chelatase complex > accessory component GUN4
Identifier: 7.13.1.1.4
Parent bin: Coenzyme metabolism > chlorophyll metabolism > chlorophyll biosynthesis > magnesium-chelatase complex
